Terpenoid backbone biosynthesis in Bilophila wadsworthia 3 1 6
Subsystem of AGORA2 Bilophila wadsworthia 3 1 6, a genome-scale metabolic model of Bilophila wadsworthia 3 1 6, version 2.01. It holds 10 reactions and 6 genes.

1. 1-deoxy-D-xylulose 5-phosphate synthase (DXPS), EC 4.1.3.37
   Glyceraldehyde 3-phosphate + proton + Pyruvate -> Carbon dioxide + 1-deoxy-D-xylulose 5-phosphate  (cytosol)
   Genes: 563192.3.927.peg

2. 1-deoxy-D-xylulose reductoisomerase, reversible (DXPRIr), EC 1.1.1.267
   1-deoxy-D-xylulose 5-phosphate + proton + Nicotinamide adenine dinucleotide phosphate - reduced <-> 2-C-methyl-D-erythritol 4-phosphate + Nicotinamide adenine dinucleotide phosphate  (cytosol)
   Genes: 563192.3.peg.978

3. 2-C-methyl-D-erythritol 4-phosphate cytidylyltransferase (MEPCT), EC 2.7.7.60
   2-C-methyl-D-erythritol 4-phosphate + CTP + proton -> 4-(cytidine 5-diphospho)-2-C-methyl-D-erythritol + Diphosphate  (cytosol)
   Genes: 563192.3.peg.1612

4. 4-(cytidine 5-diphospho)-2-C-methyl-D-erythritol kinase (CDPMEK), EC 2.7.1.148
   4-(cytidine 5-diphospho)-2-C-methyl-D-erythritol + ATP -> 2-phospho-4-(cytidine 5-diphospho)-2-C-methyl-D-erythritol + ADP + proton  (cytosol)
   Genes: 563192.3.peg.2857

5. 2-C-methyl-D-erythritol 2,4-cyclodiphosphate synthase (MECDPS), EC 4.6.1.12
   2-phospho-4-(cytidine 5-diphospho)-2-C-methyl-D-erythritol -> 2-C-methyl-D-erythritol 2,4-cyclodiphosphate + CMP  (cytosol)
   Genes: 563192.3.peg.1612

6. 2C-methyl-D-erythritol 2,4 cyclodiphosphate dehydratase (MECDPDH2), EC 1.17.7.1
   2-C-methyl-D-erythritol 2,4-cyclodiphosphate + Nicotinamide adenine dinucleotide - reduced -> 1-hydroxy-2-methyl-2-(E)-butenyl 4-diphosphate + Water + Nicotinamide adenine dinucleotide  (cytosol)
   Genes: 563192.3.peg.1300

7. 1-hydroxy-2-methyl-2-(E)-butenyl 4-diphosphate reductase (dmpp) (DMPPS), EC 1.17.1.2
   1-hydroxy-2-methyl-2-(E)-butenyl 4-diphosphate + proton + Nicotinamide adenine dinucleotide - reduced -> Dimethylallyl diphosphate + Water + Nicotinamide adenine dinucleotide  (cytosol)
   Genes: 563192.3.peg.2761

8. 4-hydroxy-3-methylbut-2-enyl diphosphate reductase (NADP), reversible (DMPPS2r), EC 1.17.1.2
   1-hydroxy-2-methyl-2-(E)-butenyl 4-diphosphate + proton + Nicotinamide adenine dinucleotide phosphate - reduced <-> Dimethylallyl diphosphate + Water + Nicotinamide adenine dinucleotide phosphate  (cytosol)
   Genes: 563192.3.peg.2761

9. 1-hydroxy-2-methyl-2-(E)-butenyl 4-diphosphate reductase (ipdp) (IPDPS), EC 1.17.1.2
   1-hydroxy-2-methyl-2-(E)-butenyl 4-diphosphate + proton + Nicotinamide adenine dinucleotide - reduced -> Water + Isopentenyl diphosphate + Nicotinamide adenine dinucleotide  (cytosol)
   Genes: 563192.3.peg.2761

10. isopentenyl-diphosphateNAD(P)+ oxidoreductase (IPDPS2), EC 1.17.1.2
   1-hydroxy-2-methyl-2-(E)-butenyl 4-diphosphate + proton + Nicotinamide adenine dinucleotide phosphate - reduced -> Water + Isopentenyl diphosphate + Nicotinamide adenine dinucleotide phosphate  (cytosol)
   Genes: 563192.3.peg.2761

Genes: 563192.3.peg.2857, 563192.3.peg.2761, 563192.3.peg.978, 563192.3.927.peg, 563192.3.peg.1300, 563192.3.peg.1612